Organism: Bos taurus

Inferred computationally, by protein orthology, from the curated human pathway; names of forms and residue numbers follow that pathway's proteins.

Steps, following the curated links (steps without a link are placed after those that make their inputs):

Step 1: 30S pre-rRNA is nucleolytically processed at site 1 to yield 21S pre-rRNA
Equation: 30S pre-rRNA:SSU processome => 21S pre-rRNA:SSU processome
Takes place in: nucleoplasm
Positive regulators: RPS27L | FCF1 | F1MR01 | RPS13 | RPS28 | RPS15A | RPS7 | NOL11 | RPS24 | FTSJ3 | RPS27 | RPS9 | RPS11 | RPS5 | RPS8 | A0A3Q1MBL4(1-293) [cytosol] | NIP7 | RPS3A | Homologues of RPS23 | UTPA complex | RPS16 | RPS6
Where:
  30S pre-rRNA:SSU processome = complex of Ghost homologue of 30S pre-rRNA, SSU Processome
  SSU Processome = complex of UTP3, RPS9, NOC4L, UTPA complex, UTP11, UTP20, NOP14, FCF1, WDR46, F1MR01, BMS1:RCL1, KRR1, RPS6, RPS7, NOL11, UTP25, DDX52, UTP14A, UTPB complex, UTPC complex, DDX47, PDCD11, MPP10 complex, DDX49, DCAF13, EMG1, DHX37, U3 snoRNP, A0A3Q1MBL4(2-293)
  UTPA complex = complex of UTP4, WDR43, WDR75, UTP15, HEATR1
  BMS1:RCL1 = complex of RCL1, BMS1
  UTPB complex = complex of A0A3Q1MY06, WDR36, UTP6, UTP18, PWP2, WDR3
  UTPC complex = complex of NOL6, RRP36, RRP7
  MPP10 complex = complex of IMP4, Ghost homologue of IMP3, MPHOSPH10
  U3 snoRNP = complex of RRP9, SNU13, NOP56, FBL, NOP58, Ghost homologue of U3 snoRNA
  21S pre-rRNA:SSU processome = complex of Ghost homologue of 21S pre-rRNA, SSU Processome
  Homologues of RPS23 = any of E1BEQ3, RPS23
Evidence (PubMed): 26237581, 20798176, 22916032, 20819938, 22195017
Next: step 2

Step 2: 21S pre-rRNA is nucleolytically processed at site E (site2a) to yield 18SE pre-rRNA
Equation: 21S pre-rRNA:SSU processome => 18SE pre-rRNA:SSU processome
Takes place in: nucleoplasm
Catalysed by: EXOSC10:C1D:MPHOSPH6:SKIV2L2:Exosome, 3'-5'-RNA exonuclease activity (active unit: EXOSC10) (EC 3.1.13)
Positive regulators: EXOSC10 | EXOSC5 | MTREX
Where:
  18SE pre-rRNA:SSU processome = complex of Ghost homologue of 18SE pre-rRNA, SSU Processome
  EXOSC10:C1D:MPHOSPH6:SKIV2L2:Exosome = complex of MTREX, Exosome core complex, EXOSC10:C1D:MPHOSPH6
  Exosome core complex = complex of EXOSC5, EXOSC4, EXOSC1, EXOSC8(2-276), EXOSC9, EXOSC6, E1BEW6, EXOSC2, EXOSC3
  EXOSC10:C1D:MPHOSPH6 = complex of EXOSC10, MPHOSPH6, C1D
Evidence (PubMed): 23482395, 23439679, 20805244
Next: step 3

Step 3: 18SE pre-rRNA in pre-40S particles is nucleolytically processed during translocation from the nucleus to the cytosol
Equation: 18SE pre-40S particle [nucleoplasm] + RIOK3 [cytosol] => PNO1 [cytosol] + CSNK1D [cytosol] + BYSL [cytosol] + 40S ribosomal complex [cytosol] + NOB1 [cytosol] + CSNK1E [cytosol] + LTV1 [cytosol] + TSR1 [cytosol] + RIOK3 [cytosol] + RIOK2 [cytosol] + RIOK1 [cytosol]
Catalysed by: NOB1 [cytosol], RNA endonuclease activity
Positive regulators: CSNK1E [cytosol] | BUD23 [nucleoplasm] | CSNK1D [cytosol]
Where:
  18SE pre-40S particle = complex of CSNK1D, RPSA, RPS9, RIOK1, RPS15, RPS8, RIOK2, RPS16, RPS27,RPS27L, RPS26, Ghost homologue of 18SE pre-rRNA, RPS5, RPS3, RPS17, RPS4X,RPS4Y1,RPS4Y2, F1MR01, NOB1, TSR1, CSNK1E, RPP14, Homologues of RPS23, RPS6, RPS7, E1BK83, LTV1, RPS19, RPS29, UBB(77-156), RPS10, RPS25, RPS11, BYSL, Ghost homologue of FAU, RPP30, RPS24, PNO1, RPS13, RPS20, RPP21, RPS15A, RPS18, RPP38, RPS3A, RPS21, RPS12, RPS28, RPP40, A0A3Q1MBL4(2-293)
  RPS27,RPS27L = any of RPS27, RPS27L
  RPS4X,RPS4Y1,RPS4Y2 = any of RPS4X, Homologues of RPS4Y1
  Homologues of RPS4Y1 = any of A0A3Q1LQD0, RPS4Y1, E1BGR7, F1MJH2, G3N0K3, G3N267, RPS4 (RPS4X)
  40S ribosomal complex = complex of Ghost homologue of 18S rRNA, RPS20, RPS8, RPS15A, Ghost homologue of FAU, RPS4X,RPS4Y1,RPS4Y2, UBB(77-156), Homologues of RPS23, RPS13, RPS11, F1MR01, RPS12, RPS5, RPS15, RPS7, RPS24, RPS3, RPS18, RPS6, RPS21, RPS16, RPS25, RPS9, RPSA, RPS19, RPS28, A0A3Q1MBL4(1-293), RPS26, RPS29, RPS27,RPS27L, RPS10, RPS17, RPS3A
Evidence (PubMed): 19801658, 23482395, 19564402, 16037817, 24424021, 22072790, 21097556, 25525153, 20805244

Step 4: 32S pre-rRNA is nucleolytically processed at site 4 (4a) to yield 12S pre-rRNA and 28S rRNA
Equation: 32S pre-rRNA:Rix1:LAS1L:NOL9:SENP3 => 28S rRNA:12S pre-rRNA:Rix1:LAS1L:NOL9:SENP3:PeBoW
Takes place in: nucleoplasm
Positive regulators: NOL9 | PeBoW complex | GNL3:EBNA1BP2:DDX21:PES1 | LAS1L
Where:
  32S pre-rRNA:Rix1:LAS1L:NOL9:SENP3 = complex of LAS1L, Ghost homologue of 32S pre-rRNA, Rix1 complex, SENP3, PeBoW complex, NOL9
  Rix1 complex = complex of PELP1, TEX10, WDR18
  PeBoW complex = complex of BOP1, WDR12, PES1
  28S rRNA:12S pre-rRNA:Rix1:LAS1L:NOL9:SENP3:PeBoW = complex of LAS1L, Rix1 complex, SENP3, Ghost homologue of 12S pre-rRNA, Ghost homologue of 28S rRNA, NOL9
  GNL3:EBNA1BP2:DDX21:PES1 = complex of DDX21, A0A3Q1M022, EBNA1BP2, PES1
Evidence (PubMed): 16738141, 21063389, 17353269, 17189298, 19106111, 16043514, 22190735
Next: step 5

Step 5: 12S pre-rRNA is nucleolytically processed to yield 5.8S rRNA
Equation: 28S rRNA:12S pre-rRNA:Rix1:LAS1L:NOL9:SENP3:PeBoW [nucleoplasm] => 60S ribosomal complex [cytosol]
Positive regulators: EXOSC10 [nucleoplasm] | C1D [nucleoplasm] | DIS3 [nucleoplasm] | ERI1 [nucleoplasm] | ISG20L2 [nucleoplasm] | MTREX [nucleoplasm] | MPHOSPH6 [nucleoplasm]
Where:
  60S ribosomal complex = complex of RPL18, RPL35, RPL13, RPL24, RPL37A, RPL39, Homologues of RPL15, RPL6, RPLP0, RPL21, RPLP2, RPL5, RPL10,RPL10L, UBA52, RPL27A(2-148), RPL38, RPL30, Ghost homologue of 5.8S rRNA, RPL8, RPL26,RPL26L1, RPL12, RPL9, RPL37, Ghost homologue of 28S rRNA, RPL36A,RPL36AL, A0A3Q1LJM7, RPL18A, Ghost homologue of RPL41, Ghost homologue of RPL31, RPL29, RPLP1, RPL36, RPL11, RPL27, RPL35A, RPL28, RPL4, RPL3,RPL3L, RPL23, RPL34, RPL22,RPL22L1, RPL13A, RPL14, Homologues of RPL23A, RPL10A, Ghost homologue of 5S rRNA, RPL19, RPL32, RPL7, Homologues of RPL17
  Homologues of RPL15 = any of A0A3Q1LST0, LOC101903301, RPL15
  RPL10,RPL10L = any of RPL10, RPL10L
  RPL26,RPL26L1 = any of RPL26, RPL26L1
  RPL36A,RPL36AL = any of Homologues of RPL36A, Homologues of RPL36AL
  Homologues of RPL36A = any of F1MG09, LOC101906221(2-106), RPL36A(2-106)
  Homologues of RPL36AL = any of RPL36AL homologue F1MG09, LOC101906221(1-106), RPL36A(1-106)
  RPL3,RPL3L = any of RPL3, RPL3L
  RPL22,RPL22L1 = any of Homologues of RPL22L1
  Homologues of RPL22L1 = any of A0A3Q1NDD7, RPL22L1
  Homologues of RPL23A = any of RPL23A, LOC132344467
  Homologues of RPL17 = any of A0A3Q1MGH0, A0A452DJL1, E1B871, E1BG46, F1MQJ8, F1N0W3, G3N288, G3N3W9, G3X7T9
Evidence (PubMed): 18065403, 18438418, 17412707, 20531386

Step 6: 47S pre-rRNA is nucleolytically processed at A' (01,A1), site A0, and site 02 (site 6) to yield 45S pre-rRNA
Equation: 47S pre-rRNA:SSU processome => 45S pre-rRNA:SSU processome
Takes place in: nucleoplasm
Catalysed by: XRN2, 5'-3' RNA exonuclease activity (EC 3.1.13)
Positive regulators: UTPC complex | NCL (NUCLEOLIN) | UTP18 | NOL11 | UTPA complex | MTREX
Where:
  47S pre-rRNA:SSU processome = complex of Ghost homologue of nascent pre-rRNA transcript, SSU Processome
  45S pre-rRNA:SSU processome = complex of Ghost homologue of 45S pre-rRNA, SSU Processome
Evidence (PubMed): 11922599, 20056613, 24550520, 9482744, 23439679, 22916032, 2388630, 12068309, 21036871, 20038530, 19332556

Members (191): A0A3Q1LJM7, A0A3Q1LQD0, A0A3Q1LST0, A0A3Q1M022, A0A3Q1MBL4, A0A3Q1MGH0, A0A3Q1MY06, A0A3Q1NDD7, A0A452DJL1, BMS1, BOP1, BUD23, BYSL, C1D, CSNK1D, CSNK1E, DCAF13, DDX21, DDX47, DDX49, DDX52, DHX37, DIS3, E1B871, E1BEQ3, E1BEW6, E1BG46, E1BGR7, E1BK83, EBNA1BP2, EMG1, ERI1, EXOSC1, EXOSC10, EXOSC2, EXOSC3, EXOSC4, EXOSC5, EXOSC6, EXOSC8, EXOSC9, F1MG09, F1MJH2, F1MQJ8, F1MR01, F1N0W3, FBL, FCF1, FTSJ3, G3N0K3, G3N267, G3N288, G3N3W9, G3X7T9, HEATR1, IMP4, ISG20L2, KRR1, LAS1L, LOC101903301, LOC101906221, LOC132344467, LTV1, MPHOSPH10, MPHOSPH6, MTREX, NIP7, NOB1, NOC4L, NOL11, NOL6, NOL9, NOP14, NOP56, NOP58, NUCLEOLIN, PDCD11, PELP1, PES1, PNO1, PWP2, RCL1, RIOK1, RIOK2, RIOK3, RPL10, RPL10A, RPL10L, RPL11, RPL12, RPL13, RPL13A, RPL14, RPL15, RPL18, RPL18A, RPL19, RPL21, RPL22L1, RPL23, RPL23A, RPL24, RPL26, RPL26L1, RPL27, RPL27A, RPL28, RPL29, RPL3, RPL30, RPL32, RPL34, RPL35, RPL35A, RPL36, RPL36A, RPL37, RPL37A, RPL38, RPL39, RPL3L, RPL4, RPL5, RPL6, RPL7, RPL8, RPL9, RPLP0, RPLP1, RPLP2, RPP14, RPP21, RPP30, RPP38, RPP40, RPS10, RPS11, RPS12, RPS13, RPS15, RPS15A, RPS16, RPS17, RPS18, RPS19, RPS20, RPS21, RPS23, RPS24, RPS25, RPS26, RPS27, RPS27L, RPS28, RPS29, RPS3, RPS3A, RPS4X, RPS4Y1, RPS5, RPS6, RPS7, RPS8, RPS9, RPSA, RRP36, RRP7, RRP9, SENP3, SNU13, TEX10, TSR1, UBA52, UBB, UTP11, UTP14A, UTP15, UTP18, UTP20, UTP25, UTP3, UTP4, UTP6, WDR12, WDR18, WDR3, WDR36, WDR43, WDR46, WDR75, XRN2

These steps make up the pathway: Major pathway of rRNA processing in the nucleolus and cytosol
Reactome R-BTA-6791226; GO: rRNA processing (GO:0006364)

Part of: rRNA processing in the nucleus and cytosol

Evidence (PubMed): 12150911, 21956940, 11862453, 25877921, 25346433, 21318072, 12068309, 22342225, 23412654, 23973377